Tyrosine metabolism in Rhodopseudomonas palustris JSC 3b
Subsystem of EMBL GEMs Rhodopseudomonas palustris JSC 3b, a genome-scale metabolic model of Rhodopseudomonas palustris JSC 3b. It holds 3 reactions and 3 genes.
The model file names no subsystems; reactions are grouped by the subsystem or pathway that their identifiers have in BiGG, VMH, KEGG or MetaCyc, so a group may be only a fragment of its pathway.

1. 4 carboxy 2 hydroxymuconate 6 semialdehyde dehydrogenase (4C2HM6SADH), EC 1.2.1.60
   H2O + NAD+ + 2-Hydroxy-5-carboxymethylmuconate-Semialdehyde => 2 H+ + NADH + 5-Carboxymethyl-2-hydroxymuconate  (cytosol)

2. 2-hydroxyhepta-2,4-diene-1,7-dioate isomerase (HHDDI)
   2-Hydroxyhepta-2-4-dienedioate <=> 2-Oxohept-3-ene-1,7-dioate  (cytosol)
   Genes: WP_027278130.1 or WP_027279060.1

3. 2-oxo-hept-3-ene-1,7-dioate hydratase (OHEDH), EC 4.2.1.-
   H2O + 2-Oxohept-3-ene-1,7-dioate => 2,4-Dihydroxyhept-2-enedioate  (cytosol)
   Genes: WP_027278274.1